EMBL GEMs Zobellia uliginosa MAR 2009 138: genome-scale metabolic model of Zobellia uliginosa MAR 2009 138
Built automatically with CarveMe from the RefSeq genome (Machado et al. 2018, PMID 30192979).

The model has 1635 reactions, 1169 metabolites and 722 genes. Metabolites by compartment: cytosol 830, periplasm 187, extracellular space 152.
The model file names no subsystems; reactions are grouped by the subsystem or pathway that their identifiers have in BiGG, VMH, KEGG or MetaCyc, so a group may be only a fragment of its pathway.

Subsystems (reactions, genes):
- Exchange and demand reactions: 154, 0
- Cofactor and Prosthetic Group Biosynthesis: 121, 103
- Cell Envelope Biosynthesis: 117, 40
- Transport, Inner Membrane: 110, 34
- Glycerophospholipid metabolism: 107, 15
- Nucleotide Salvage Pathway: 98, 49
- Alternate Carbon Metabolism: 97, 84
- Transport, Outer Membrane Porin: 71, 4
- Transport: 54, 30
- Lipopolysaccharide Biosynthesis / Recycling: 47, 23
- Membrane Lipid Metabolism: 42, 27
- Transport, extracellular: 34, 16
- Murein Recycling: 32, 20
- Inorganic Ion Transport and Metabolism: 27, 13
- Arginine and proline metabolism: 24, 27
- Glycolysis / Gluconeogenesis: 23, 28
- Purine and Pyrimidine Biosynthesis: 22, 21
- Reactions with no subsystem: 22, 16
- Methionine Metabolism: 19, 15
- Tyrosine, Tryptophan, and Phenylalanine Metabolism: 19, 22
- Oxidative Phosphorylation: 19, 23
- Valine, leucine, and isoleucine metabolism: 17, 17
- Transport, Outer Membrane: 16, 4
- Lysine metabolism: 16, 9
- Histidine metabolism: 16, 11
- Folate Metabolism: 14, 11
- Cysteine Metabolism: 13, 19
- Murein Biosynthesis: 12, 7
- Threonine and Lysine Metabolism: 12, 16
- Pentose phosphate pathway: 11, 15
- PHAs Metabolism: 10, 2
- Amino acids and related molecules: 10, 6
- Citric Acid Cycle: 9, 12
- Glycine and Serine Metabolism: 8, 12
- Lipids: 7, 7
- Pyruvate metabolism: 7, 6
- Alanine and Aspartate Metabolism: 7, 10
- Glutamate metabolism: 7, 11
- Tyrosine metabolism: 6, 4
- Vitamins and Cofactor Biosynthesis: 6, 4
- NAD Metabolism: 6, 6
- 4 hydroxyphenylacetate catabolism: 5, 3
- Nitrogen metabolism: 5, 3
- Anaplerotic Reactions: 5, 6
- Lysine biosynthesis: 4, 3
- Methylglyoxal Metabolism: 4, 3
- Carbohydrates and related molecules: 4, 4
- Pyrimidine metabolism: 4, 3
- Aromatic Compounds Degradation, B Ketoadipate pathway: 4, 1
- Valine, leucine and isoleucine degradation: 4, 2
- Glyoxylate and dicarboxylate metabolism: 4, 2
- Glycolysis: 3, 3
- Galactose metabolism: 3, 1
- Fatty Acid Degradation: 3, 4
- Riboflavin metabolism: 3, 3
- Butanoate metabolism: 3, 4
- Nucleotides and nucleic acids: 3, 3
- Nucleotide Metabolism: 3, 3
- TCA cycle: 3, 4
- Amino Acid Metabolism: 3, 3
- Sulfur metabolism: 3, 3
- Aromatic Compound degradation: 3, 2
- Other Amino Acid Metabolism: 3, 2
- Membrane bioenergetics: 3, 2
- Fatty Acid Metabolism: 3, 0
- Folate biosynthesis: 3, 4
- Sterol Biosynthesis: 3, 1
- Fatty acid activation: 3, 2
- Central Metabolism: 3, 8
- Glycine, serine, alanine, and threonine metabolism: 3, 2
- Glyoxylate Metabolism: 3, 4
- Fatty acid synthesis: 3, 2
- Starch and sucrose metabolism: 3, 4
- Nucleotides: 2, 3
- Glycerolipid metabolism: 2, 2
- Glycine, serine and threonine metabolism: 2, 1
- Alternate Carbon and Nitrogen source, Amines and Polyamines Metabolism: 2, 2
- Purine metabolism: 2, 2
- Biomass and maintenance functions: 2, 3
- Gluconeogenesis: 2, 2
- Respiration: 2, 2
- Pentose and glucuronate interconversions: 2, 1
- Fructose and mannose metabolism: 2, 2
- Xylan Metabolism: 2, 2
- Ubiquinone and other terpenoid-quinone biosynthesis: 1, 1
- Urea cycle and metabolism of amino groups: 1, 1
- Aminosugars metabolism: 1, 0
- Carbohydrate Metabolism: 1, 1
- Coenzymes and prosthetic groups: 1, 1
- IMP Biosynthesis: 1, 2
- Stickland Reaction: 1, 1
- Redox Metabolism: 1, 1
- Starch metabolism: 1, 1
- Transport, ABC system: 1, 0
- UTP/CTP de novo Synthesis: 1, 0
- Tetrahydrobiopterin: 1, 1
- Photosynthesis: 1, 0
- Putative Transporters: 1, 0
- One carbon pool by folate: 1, 2
- Membrane Metabolism: 1, 0
- Glycogen Metabolism: 1, 1
- Terpenoid backbone biosynthesis: 1, 1
- Fatty acid elongation: 1, 2
- Respiratory chain: 1, 1
- Laminarine Metabolism: 1, 1
- Other: 1, 0
- Nitrite metabolism: 1, 1
- Glutathione metabolism: 1, 0
- Photorespiration/Glyoxylate Degredation: 1, 1
- Homogentisate Pathway: 1, 1
- Vitamin B6 metabolism: 1, 2
- Pyridoxine Metabolism: 1, 1
- Secondary transporters: 1, 1
- Oxidoreduction of electron transfer metabolites: 1, 1
- SUCC transport: 1, 1
- SUC transport: 1, 0
- Lipopolysaccharide biosynthesis: 1, 1
- Cofactor and Prosthetic Group Metabolism: 1, 2
- Aminosugar metabolism: 1, 1

Biomass reaction Biomass reaction: 0.000215957 10-Formyltetrahydrofolate + 0.497466 L-Alanine + 0.000215957 S-Adenosyl-L-methionine + 0.286451 L-Arginine + 0.233442 L-Asparagine + 0.233442 L-Aspartate + 52.4155 ATP + 0.00504062 Calcium + 0.00504062 Chloride + 0.000557809 Coenzyme A + 9.68419e-05 Co2+ + 0.129292 CTP + 0.000686609 Cu2+ + 0.0886878 L-Cysteine + 0.0253397 DATP + 0.0261638 DCTP + 0.0261638 DGTP + 0.0253397 DTTP + 0.000215957 Flavin adenine dinucleotide oxidized + 0.00650293 Fe2+ + 0.00756142 Fe3+ + 0.254849 L-Glutamine + 0.254849 L-Glutamate + 0.59329 Glycine + 0.208303 GTP + 47.0666 H2O + 0.0917461 L-Histidine + 0.281354 L-Isoleucine + 0.189029 Potassium + 0.436303 L-Leucine + 0.332324 L-Lysine + 0.148832 L-Methionine + 0.00840103 Magnesium + 0.000215957 5,10-Methylenetetrahydrofolate + 0.000669178 Mn2+ + 9.68419e-05 Menaquinol 8 + 0.00177318 Nicotinamide adenine dinucleotide + 0.000432883 Nicotinamide adenine dinucleotide phosphate + 0.179414 L-Phenylalanine + 0.214074 L-Proline + 0.000215957 Pyridoxal 5'-phosphate + 0.000215957 Riboflavin + 0.208977 L-Serine + 0.004201 Sulfate + 0.000215957 5,6,7,8-Tetrahydrofolate + 0.000215957 Thiamine diphosphate + 0.245675 L-Threonine + 0.0550478 L-Tryptophan + 0.133541 L-Tyrosine + 0.0968419 Undecaprenyl-diphospho-N-acetylmuramoyl-(N-acetylglucosamine)-L-ala-D-glu-meso-2,6-diaminopimeloyl-D-ala-D-ala + 0.139553 UTP + 0.409798 L-Valine + 0.000330231 Zinc => 52.2462 ADP + 52.2462 H+ + 52.242 Phosphate + 0.749462 Diphosphate